One subsystem of Path2Models BMID000000140260, a genome-scale metabolic model of Novosphingobium sp. PP1Y: 24 reactions and 70 genes.
The model assigns no subsystems; reactions are grouped by the KEGG pathway of their KEGG reaction, so a group may be only a fragment of its pathway. Arrows are two-way because the pipeline did not curate directions.

1. (S)-3-Hydroxybutanoyl-CoA hydro-lyase, EC 4.2.1.-, 4.2.1.116, 4.2.1.17, 4.2.1.55
   H2O + crotonoyl-CoA(4-) <=> (S)-3-hydroxybutanoyl-CoA(4-)  (intracellular)
   Genes: PP1Y_AT20320 or PP1Y_AT20327 or PP1Y_AT36596 or PP1Y_Mpl3023 or PP1Y_Mpl3038 or MetaCyc_GJD2_4009_MONOMER

2. (S)-3-Hydroxybutanoyl-CoA:NAD+ oxidoreductase, EC 1.1.1.157, 1.1.1.211, 1.1.1.35
   H(+) + NADH(2-) + acetoacetyl-CoA(4-) <=> (S)-3-hydroxybutanoyl-CoA(4-) + NAD(+)  (intracellular)
   Genes: PP1Y_AT12611 or PP1Y_AT34666 or PP1Y_Mpl8350 or PP1Y_AT1056

3. (S)-hydroxyhexanoyl-CoA:NAD+ oxidoreductase, EC 1.1.1.211, 1.1.1.35
   H(+) + NADH(2-) + 3-oxohexanoyl-CoA <=> (S)-3-hydroxyhexanoyl-CoA + NAD(+)  (intracellular)
   Genes: PP1Y_AT12611 or PP1Y_AT34666 or PP1Y_Mpl8350

4. (S)-Hydroxyhexanoyl-CoA hydro-lyase, EC 4.2.1.-, 4.2.1.17, 4.2.1.74
   H2O + trans-hex-2-enoyl-CoA <=> (S)-3-hydroxyhexanoyl-CoA  (intracellular)
   Genes: PP1Y_AT20320 or PP1Y_AT20327 or PP1Y_AT36596 or PP1Y_Mpl3023 or PP1Y_Mpl3038

5. (S)-hydroxyoctanoyl-CoA:NAD+ oxidoreductase, EC 1.1.1.211, 1.1.1.35
   H(+) + NADH(2-) + 3-oxooctanoyl-CoA <=> (S)-3-hydroxyoctanoyl-CoA + NAD(+)  (intracellular)
   Genes: PP1Y_AT12611 or PP1Y_AT34666 or PP1Y_Mpl8350

6. (S)-Hydroxyoctanoyl-CoA hydro-lyase, EC 4.2.1.17, 4.2.1.74
   H2O + trans-oct-2-enoyl-CoA <=> (S)-3-hydroxyoctanoyl-CoA  (intracellular)
   Genes: PP1Y_AT20320 or PP1Y_AT20327 or PP1Y_AT36596 or PP1Y_Mpl3023 or PP1Y_Mpl3038

7. (S)-hydroxydecanoyl-CoA:NAD+ oxidoreductase, EC 1.1.1.211, 1.1.1.35
   H(+) + NADH(2-) + 3-oxodecanoyl-CoA <=> (S)-3-hydroxydecanoyl-CoA + NAD(+)  (intracellular)
   Genes: PP1Y_AT12611 or PP1Y_AT34666 or PP1Y_Mpl8350

8. (S)-Hydroxydecanoyl-CoA hydro-lyase, EC 4.2.1.17, 4.2.1.74
   H2O + trans-dec-2-enoyl-CoA <=> (S)-3-hydroxydecanoyl-CoA  (intracellular)
   Genes: PP1Y_AT20320 or PP1Y_AT20327 or PP1Y_AT36596 or PP1Y_Mpl3023 or PP1Y_Mpl3038 or MetaCyc_GJD2_4009_MONOMER or MetaCyc_GJD2_3772_MONOMER or MetaCyc_GJD2_3774_MONOMER or MetaCyc_GJD2_4089_MONOMER or MetaCyc_GJD2_4215_MONOMER or MetaCyc_GJD2_4357_MONOMER or MetaCyc_GJD2_363_MONOMER or MetaCyc_GJD2_913_MONOMER or MetaCyc_GJD2_1235_MONOMER or MetaCyc_GJD2_1256_MONOMER or MetaCyc_GJD2_1954_MONOMER or MetaCyc_GJD2_1962_MONOMER or MetaCyc_GJD2_1963_MONOMER or MetaCyc_GJD2_3447_MONOMER

9. (S)-3-hydroxydodecanoyl-CoA:NAD+ oxidoreductase, EC 1.1.1.211, 1.1.1.35
   H(+) + NADH(2-) + 3-oxolauroyl-CoA <=> (S)-3-hydroxylauroyl-CoA + NAD(+)  (intracellular)
   Genes: PP1Y_AT12611 or PP1Y_AT34666 or PP1Y_Mpl8350

10. (S)-3-Hydroxydodecanoyl-CoA hydro-lyase, EC 4.2.1.17, 4.2.1.74
   H2O + trans-dodec-2-enoyl-CoA(4-) <=> (S)-3-hydroxylauroyl-CoA  (intracellular)
   Genes: PP1Y_AT20320 or PP1Y_AT20327 or PP1Y_AT36596 or PP1Y_Mpl3023 or PP1Y_Mpl3038

11. primary_alcohol:NAD+ oxidoreductase, EC 1.1.1.1, 1.1.1.71
   H(+) + NADH(2-) + aldehyde <=> NAD(+) + a primary alcohol  (intracellular)
   Genes: PP1Y_AT22926 or PP1Y_AT34984 or PP1Y_AT9397 or MetaCyc_GJD2_3662_MONOMER or MetaCyc_GJD2_3800_MONOMER or MetaCyc_GJD2_3966_MONOMER or MetaCyc_GJD2_5_MONOMER or MetaCyc_GJD2_33_MONOMER or MetaCyc_GJD2_424_MONOMER or MetaCyc_GJD2_1112_MONOMER or MetaCyc_GJD2_1265_MONOMER or MetaCyc_GJD2_1267_MONOMER or MetaCyc_GJD2_1272_MONOMER or MetaCyc_GJD2_1275_MONOMER or MetaCyc_GJD2_1655_MONOMER or MetaCyc_GJD2_2182_MONOMER or MetaCyc_GJD2_3304_MONOMER

12. Alkane,reduced-rubredoxin:oxygen 1-oxidoreductase, EC 1.14.15.3
   A + dioxygen + a reduced rubredoxin <=> H2O + an oxidized rubredoxin + a primary alcohol  (intracellular)
   Genes: PP1Y_AT31329

13. Fatty acid,reduced rubredoxin:oxygen oxidoreductase (omega-hydroxylating), EC 1.14.15.3
   H2O + an oxidized rubredoxin + omega-hydroxy fatty acid <=> dioxygen + a reduced rubredoxin + fatty acid anion  (intracellular)
   Genes: PP1Y_AT31329

14. rubredoxin:NAD+ oxidoreductase, EC 1.18.1.1, 1.18.1.3, 1.18.1.4
   H(+) + 2 a reduced rubredoxin + NAD(+) <=> NADH(2-) + 2 an oxidized rubredoxin  (intracellular)
   Genes: PP1Y_AT15827

15. (S)-3-Hydroxytetradecanoyl-CoA:NAD+ oxidoreductase, EC 1.1.1.211, 1.1.1.35
   H(+) + NADH(2-) + 3-oxotetradecanoyl-CoA <=> (S)-3-hydroxytetradecanoyl-CoA + NAD(+)  (intracellular)
   Genes: PP1Y_AT12611 or PP1Y_AT34666 or PP1Y_Mpl8350

16. (S)-3-Hydroxytetradecanoyl-CoA hydro-lyase, EC 4.2.1.17, 4.2.1.74
   H2O + trans-tetradec-2-enoyl-CoA <=> (S)-3-hydroxytetradecanoyl-CoA  (intracellular)
   Genes: PP1Y_AT20320 or PP1Y_AT20327 or PP1Y_AT36596 or PP1Y_Mpl3023 or PP1Y_Mpl3038

17. (S)-3-Hydroxyhexadecanoyl-CoA:NAD+ oxidoreductase, EC 1.1.1.211, 1.1.1.35
   H(+) + NADH(2-) + 3-oxopalmitoyl-CoA(4-) <=> NAD(+) + (S)-3-hydroxypalmitoyl-CoA  (intracellular)
   Genes: PP1Y_AT12611 or PP1Y_AT34666 or PP1Y_Mpl8350

18. (S)-3-Hydroxyhexadecanoyl-CoA hydro-lyase, EC 4.2.1.17, 4.2.1.74
   H2O + (E)-hexadec-2-enoyl-CoA <=> (S)-3-hydroxypalmitoyl-CoA  (intracellular)
   Genes: PP1Y_AT20320 or PP1Y_AT20327 or PP1Y_AT36596 or PP1Y_Mpl3023 or PP1Y_Mpl3038

19. Aldehyde:NAD+ oxidoreductase, EC 1.2.1.3, 1.2.1.5
   H2O + aldehyde + NAD(+) <=> 2 H(+) + NADH(2-) + fatty acid anion  (intracellular)
   Genes: MetaCyc_GJD2_3627_MONOMER or MetaCyc_GJD2_4054_MONOMER or MetaCyc_GJD2_4087_MONOMER or MetaCyc_GJD2_4120_MONOMER or MetaCyc_GJD2_4200_MONOMER or MetaCyc_GJD2_4504_MONOMER or MetaCyc_GJD2_1022_MONOMER or MetaCyc_GJD2_1260_MONOMER or MetaCyc_GJD2_1476_MONOMER or MetaCyc_GJD2_1497_MONOMER or MetaCyc_GJD2_2998_MONOMER or MetaCyc_GJD2_3019_MONOMER or MetaCyc_GJD2_3883_MONOMER or MetaCyc_GJD2_563_MONOMER or MetaCyc_GJD2_1126_MONOMER

20. Fatty acid,reduced-flavoprotein:oxygen oxidoreductase (omega-hydroxylating), EC 1.14.15.3
   H2O + an oxidized flavoprotein + omega-hydroxy fatty acid <=> a reduced flavoprotein + dioxygen + fatty acid anion  (intracellular)
   Genes: PP1Y_AT31329

21. aldehyde:acceptor oxidoreductase, EC 1.2.99.3, 1.2.99.6, 1.2.99.7
   H2O + aldehyde + an oxidized electron acceptor <=> H(+) + AH2 + fatty acid anion  (intracellular)
   Genes: MetaCyc_GJD2_3152_MONOMER or MetaCyc_GJD2_1503_MONOMER or MetaCyc_GJD2_2992_MONOMER

22. butanoyl-CoA:acetyl-CoA C-butanoyltransferase, EC 2.3.1.155, 2.3.1.16, 2.3.1.9
   CoA + 3-oxohexanoyl-CoA <=> acetyl-CoA(4-) + butanoyl-CoA  (intracellular)
   Genes: PP1Y_AT12778 or PP1Y_AT27433 or PP1Y_AT29734 or PP1Y_AT31387 or PP1Y_AT31984 or PP1Y_Mpl2944 or PP1Y_Mpl2994

23. Acetyl-CoA:acetyl-CoA C-acetyltransferase, EC 2.3.1.16, 2.3.1.9
   CoA + acetoacetyl-CoA(4-) <=> 2 acetyl-CoA(4-)  (intracellular)
   Genes: PP1Y_AT12778 or PP1Y_AT27433 or PP1Y_AT29734 or PP1Y_AT31387 or PP1Y_AT31984 or PP1Y_Mpl2944 or PP1Y_Mpl2994

24. Palmitate:CoA ligase (AMP-forming), EC 6.2.1.12, 6.2.1.3
   diphosphate(3-) + AMP + palmitoyl-CoA <=> palmitate + CoA + ATP  (intracellular)
   Genes: PP1Y_AT34710 or PP1Y_AT358 or PP1Y_AT36857

Genes: PP1Y_AT12611, PP1Y_AT34666, PP1Y_Mpl8350, PP1Y_AT1056, PP1Y_AT20320, PP1Y_AT20327, PP1Y_AT36596, PP1Y_Mpl3023, PP1Y_Mpl3038, MetaCyc_GJD2_4009_MONOMER, PP1Y_AT12778, PP1Y_AT27433, PP1Y_AT29734, PP1Y_AT31387, PP1Y_AT31984, PP1Y_Mpl2944, PP1Y_Mpl2994, MetaCyc_GJD2_3772_MONOMER, MetaCyc_GJD2_3774_MONOMER, MetaCyc_GJD2_4089_MONOMER, MetaCyc_GJD2_4215_MONOMER, MetaCyc_GJD2_4357_MONOMER, MetaCyc_GJD2_363_MONOMER, MetaCyc_GJD2_913_MONOMER, MetaCyc_GJD2_1235_MONOMER, MetaCyc_GJD2_1256_MONOMER, MetaCyc_GJD2_1954_MONOMER, MetaCyc_GJD2_1962_MONOMER, MetaCyc_GJD2_1963_MONOMER, MetaCyc_GJD2_3447_MONOMER, PP1Y_AT31329, PP1Y_AT22926, PP1Y_AT34984, PP1Y_AT9397, MetaCyc_GJD2_3662_MONOMER, MetaCyc_GJD2_3800_MONOMER, MetaCyc_GJD2_3966_MONOMER, MetaCyc_GJD2_5_MONOMER, MetaCyc_GJD2_33_MONOMER, MetaCyc_GJD2_424_MONOMER, MetaCyc_GJD2_1112_MONOMER, MetaCyc_GJD2_1265_MONOMER, MetaCyc_GJD2_1267_MONOMER, MetaCyc_GJD2_1272_MONOMER, MetaCyc_GJD2_1275_MONOMER, MetaCyc_GJD2_1655_MONOMER, MetaCyc_GJD2_2182_MONOMER, MetaCyc_GJD2_3304_MONOMER, PP1Y_AT34710, PP1Y_AT358, PP1Y_AT36857, PP1Y_AT15827, MetaCyc_GJD2_3627_MONOMER, MetaCyc_GJD2_4054_MONOMER, MetaCyc_GJD2_4087_MONOMER, MetaCyc_GJD2_4120_MONOMER, MetaCyc_GJD2_4200_MONOMER, MetaCyc_GJD2_4504_MONOMER, MetaCyc_GJD2_1022_MONOMER, MetaCyc_GJD2_1260_MONOMER, MetaCyc_GJD2_1476_MONOMER, MetaCyc_GJD2_1497_MONOMER, MetaCyc_GJD2_2998_MONOMER, MetaCyc_GJD2_3019_MONOMER, MetaCyc_GJD2_3883_MONOMER, MetaCyc_GJD2_563_MONOMER, MetaCyc_GJD2_1126_MONOMER, MetaCyc_GJD2_3152_MONOMER, MetaCyc_GJD2_1503_MONOMER, MetaCyc_GJD2_2992_MONOMER

Subsystem: Fatty acid degradation